# Multi-process regulation > calcium-dependent signalling > SnRK2-interacting calcium sensor activities

Organism: Vaccinium macrocarpon
Source: MapMan bin assignment (PLAZA 5.0)

Multi-process regulation > calcium-dependent signalling > SnRK2-interacting calcium sensor activities > SCS-clade calcium sensor (3):
- vmacro02239
- vmacro02240
- vmacro22691

Multi-process regulation > calcium-dependent signalling > SnRK2-interacting calcium sensor activities > SRC1-clade calcium sensor (3):
vmacro13606, vmacro13607, vmacro22464

Multi-process regulation > calcium-dependent signalling > SnRK2-interacting calcium sensor activities > SRC2-clade calcium sensor (3):
vmacro13607 vmacro13606 vmacro22464

Identifier: 27.7.3
Parent bin: Multi-process regulation > calcium-dependent signalling
Child terms with annotated genes: Multi-process regulation > calcium-dependent signalling > SnRK2-interacting calcium sensor activities > SCS-clade calcium sensor (3); Multi-process regulation > calcium-dependent signalling > SnRK2-interacting calcium sensor activities > SRC1-clade calcium sensor (3); Multi-process regulation > calcium-dependent signalling > SnRK2-interacting calcium sensor activities > SRC2-clade calcium sensor (3)
